FMN biosynthesis in Arsukibacterium ikkense

Class: Cofactor biosynthesis. Proteins placed by automatic annotation (unreviewed entries).

Sub-pathway: FMN from riboflavin (ATP route)
Step 1 of 1: riboflavin kinase (EC 2.7.1.26); FAD synthase (EC 2.7.7.2). Genes: WG68_00535 (A0A0M2V999)
  riboflavin + ATP = FMN + ADP + H(+) [RHEA:14357]
  FMN + ATP + H(+) = FAD + diphosphate [RHEA:17237]
